Fe-Mo cofactor biosynthesis in Xanthomonas albilineans GPE PC73

Class: Cofactor biosynthesis. Proteins placed by automatic annotation (unreviewed entries).

Other members. Genes: XALc_0333 (D2UBB7)
